Pathway: Glycolysis / Gluconeogenesis - Candidatus Ishikawaella capsulata
KEGG pathway icp00010
Organism: Candidatus Ishikawaella capsulata (Prokaryotes > Bacteria > Enterobacteria > Ishikawella)
Derived from the reference map by orthology, which does not show that the pathway is active here.
Class: Metabolism > Carbohydrate metabolism

Glycolysis is the process of converting glucose into pyruvate and generating small amounts of ATP (energy) and NADH (reducing power). It is a central pathway that produces important precursor metabolites: six-carbon compounds of glucose-6P and fructose-6P and three-carbon compounds of glycerone-P, glyceraldehyde-3P, glycerate-3P, phosphoenolpyruvate, and pyruvate. Acetyl-CoA, another important precursor metabolite, is produced by oxidative decarboxylation of pyruvate. When the enzyme genes of this pathway are examined in completely sequenced genomes, the reaction steps of three-carbon compounds from glycerone-P to pyruvate form a conserved core module, which is found in almost all organisms and which sometimes contains operon structures in bacterial genomes. Gluconeogenesis is a synthesis pathway of glucose from noncarbohydrate precursors. It is essentially a reversal of glycolysis with minor variations of alternative paths.

## Glycolysis (Embden-Meyerhof pathway), glucose => pyruvate (module M00001, complete in this genome)
1) alpha-D-Glucose => alpha-D-Glucose 6-phosphate. ATP + alpha-D-Glucose <=> ADP + alpha-D-Glucose 6-phosphate (R01786, EC 2.7.1.2). Catalysed by glucokinase: glk (ICMP_105).
2) alpha-D-Glucose 6-phosphate <=> D-Fructose 6-phosphate (R13199, EC 5.3.1.9). Catalysed by glucose-6-phosphate isomerase: pgi (ICMP_621).
3) D-Fructose 6-phosphate => D-Fructose 1,6-bisphosphate. ATP + D-Fructose 6-phosphate <=> ADP + D-Fructose 1,6-bisphosphate (R00756, EC 2.7.1.11). Catalysed by 6-phosphofructokinase 1: pfkA (ICMP_645).
4) D-Fructose 1,6-bisphosphate <=> Glycerone phosphate + D-Glyceraldehyde 3-phosphate (R01068, EC 4.1.2.13). Catalysed by fructose-bisphosphate aldolase, class II: fbaA (ICMP_152).
5) Glycerone phosphate <=> D-Glyceraldehyde 3-phosphate. D-Glyceraldehyde 3-phosphate <=> Glycerone phosphate (R01015, EC 5.3.1.1). Catalysed by triosephosphate isomerase (TIM): tpiA (ICMP_644).
6) D-Glyceraldehyde 3-phosphate <=> 3-Phospho-D-glyceroyl phosphate. D-Glyceraldehyde 3-phosphate + Orthophosphate + NAD+ <=> 3-Phospho-D-glyceroyl phosphate + NADH + H+ (R01061, EC 1.2.1.12). Catalysed by glyceraldehyde 3-phosphate dehydrogenase (phosphorylating): gapA (ICMP_220).
7) 3-Phospho-D-glyceroyl phosphate <=> 3-Phospho-D-glycerate. ATP + 3-Phospho-D-glycerate <=> ADP + 3-Phospho-D-glyceroyl phosphate (R01512, EC 2.7.2.3). Catalysed by phosphoglycerate kinase: pgk (ICMP_153).
8) 3-Phospho-D-glycerate <=> 2-Phospho-D-glycerate. 2-Phospho-D-glycerate <=> 3-Phospho-D-glycerate (R01518, EC 5.4.2.11). Catalysed by 2,3-bisphosphoglycerate-dependent phosphoglycerate mutase: gpmA (ICMP_481).
9) 2-Phospho-D-glycerate <=> Phosphoenolpyruvate. 2-Phospho-D-glycerate <=> Phosphoenolpyruvate + H2O (R00658, EC 4.2.1.11). Catalysed by enolase 1/2/3: eno (ICMP_130).
10) Phosphoenolpyruvate => Pyruvate. ATP + Pyruvate <=> ADP + Phosphoenolpyruvate (R00200, EC 2.7.1.40). Catalysed by pyruvate kinase: pykF (ICMP_442).

## Pyruvate oxidation, pyruvate => acetyl-CoA (module M00307, complete in this genome)
1) Pyruvate + Thiamin diphosphate => 2-(alpha-Hydroxyethyl)thiamine diphosphate. Pyruvate + Thiamin diphosphate <=> 2-(alpha-Hydroxyethyl)thiamine diphosphate + CO2 (R00014, EC 1.2.4.1). Catalysed by pyruvate dehydrogenase E1 component: aceE (ICMP_386).
2) 2-(alpha-Hydroxyethyl)thiamine diphosphate + Enzyme N6-(lipoyl)lysine <=> [Dihydrolipoyllysine-residue acetyltransferase] S-acetyldihydrolipoyllysine + Thiamin diphosphate (R03270, EC 1.2.4.1). Catalysed by pyruvate dehydrogenase E1 component: aceE.
3) [Dihydrolipoyllysine-residue acetyltransferase] S-acetyldihydrolipoyllysine <=> Acetyl-CoA + Enzyme N6-(dihydrolipoyl)lysine. Acetyl-CoA + Enzyme N6-(dihydrolipoyl)lysine <=> CoA + [Dihydrolipoyllysine-residue acetyltransferase] S-acetyldihydrolipoyllysine (R02569, EC 2.3.1.12). Catalysed by pyruvate dehydrogenase E2 component (dihydrolipoyllysine-residue acetyltransferase): aceF (ICMP_385).
- Alternative to steps 1-3: Pyruvate => Acetyl-CoA. Pyruvate + CoA + NAD+ <=> Acetyl-CoA + CO2 + NADH + H+ (R00209, EC 1.2.1.104). Catalysed by pyruvate dehydrogenase E1 component: aceE; dihydrolipoyl dehydrogenase: lpd (ICMP_384); pyruvate dehydrogenase E2 component (dihydrolipoyllysine-residue acetyltransferase): aceF.
4) Enzyme N6-(dihydrolipoyl)lysine <=> Enzyme N6-(lipoyl)lysine. Enzyme N6-(dihydrolipoyl)lysine + NAD+ <=> Enzyme N6-(lipoyl)lysine + NADH + H+ (R07618, EC 1.8.1.4). Catalysed by dihydrolipoyl dehydrogenase: lpd.

## Further reactions
- beta-D-Glucose => beta-D-Glucose 6-phosphate. ATP + beta-D-Glucose <=> ADP + beta-D-Glucose 6-phosphate (R01600, EC 2.7.1.2). Catalysed by glucokinase: glk.
- alpha-D-Glucose 6-phosphate <=> beta-D-Glucose 6-phosphate (R02739, EC 5.3.1.9). Catalysed by glucose-6-phosphate isomerase: pgi.
- alpha-D-Glucose 6-phosphate <=> beta-D-Fructose 6-phosphate (R02740, EC 5.3.1.9). Catalysed by glucose-6-phosphate isomerase: pgi.

## Modules complete in this genome
- Glycolysis, core module involving three-carbon compounds (M00002)
- Glycolysis (Embden-Meyerhof pathway), glucose => pyruvate (M00001)
- Pyruvate oxidation, pyruvate => acetyl-CoA (M00307)
